# Lipid metabolism > lipid droplet-associated activities > lipid droplet biogenesis factor (SEIPIN)

Organism: Micromonas commoda
Source: MapMan bin assignment (PLAZA 5.0)

Genes assigned to this bin (1):
- MCO10G299

Identifier: 5.9.1
Parent bin: Lipid metabolism > lipid droplet-associated activities
